Organism: Lysobacter capsici AZ78. Proteins placed by automatic annotation (unreviewed entries).

Sub-pathway: L-serine from 3-phospho-D-glycerate
Step 1 of 3: phosphoglycerate dehydrogenase (EC 1.1.1.95); 2-oxoglutarate reductase (EC 1.1.1.399). Genes: AZ78_4659 (A0A108UDS1)
  (2R)-3-phosphoglycerate + NAD(+) = 3-phosphooxypyruvate + NADH + H(+) [RHEA:12641]
  (R)-2-hydroxyglutarate + NAD(+) = 2-oxoglutarate + NADH + H(+) [RHEA:49612]
Step 2 of 3: phosphoserine transaminase (EC 2.6.1.52). Genes: serC (AZ78_0870, A0A108U688)
  O-phospho-L-serine + 2-oxoglutarate = 3-phosphooxypyruvate + L-glutamate [RHEA:14329]
  4-(phosphooxy)-L-threonine + 2-oxoglutarate = (R)-3-hydroxy-2-oxo-4-phosphooxybutanoate + L-glutamate [RHEA:16573]

Pathway: L-serine biosynthesis (amino-acid biosynthesis) in Lysobacter capsici AZ78.
